Folate Metabolism in Geodermatophilus siccatus DSM 45419
Subsystem of EMBL GEMs Geodermatophilus siccatus DSM 45419, a genome-scale metabolic model of Geodermatophilus siccatus DSM 45419. It holds 16 reactions and 17 genes.
The model file names no subsystems; reactions are grouped by the subsystem or pathway that their identifiers have in BiGG, VMH, KEGG or MetaCyc, so a group may be only a fragment of its pathway.

reaction | equation | compartment | EC | gene rule | PMID
FOLR2: Folate reductase | NADPH + Folate => 7,8-Dihydrofolate + NADP+ | cytosol | 1.5.1.3 | WP_091222930.1 | -
GCALDD: Glycolaldehyde dehydrogenase | Glycolaldehyde + H2O + NAD+ => Glycolate + 2 H+ + NADH | cytosol | 1.2.1.21 | WP_091213792.1 | -
HPPK: 2-amino-4-hydroxy-6-hydroxymethyldihydropteridine diphosphokinase | ATP + 2 Amino 4 hydroxy 6 hydroxymethyl 7 8 dihydropteridine => AMP + H+ + 2 Amino 4 hydroxy 6 hydroxymethyl 7 8 dihydropteridine diphosphate | cytosol | - | WP_091218683.1 | -
FOLD3: Dihydropteroate synthase | 4-Aminobenzoate + 2 Amino 4 hydroxy 6 hydroxymethyl 7 8 dihydropteridine diphosphate => Dihydropteroate + Diphosphate | cytosol | 2.5.1.15 | WP_091219188.1 or WP_091223126.1 or WP_091224409.1 | -
FOMETRi: Aminomethyltransferase | 5-Formyltetrahydrofolate + H+ => H2O + 5,10-Methenyltetrahydrofolate | cytosol | 2.1.2.10 | WP_091219534.1 | -
MTHFC: Methenyltetrahydrofolate cyclohydrolase | H2O + 5,10-Methenyltetrahydrofolate <=> 10-Formyltetrahydrofolate + H+ | cytosol | 3.5.4.9 | WP_091213267.1 or WP_091224406.1 or WP_091224407.1 | -
FTHFD: Formyltetrahydrofolate deformylase | 10-Formyltetrahydrofolate + H2O => Formate + H+ + 5,6,7,8-Tetrahydrofolate | cytosol | 3.5.1.10 | WP_091217285.1 or WP_091224415.1 | -
FTHFLi: Formate-tetrahydrofolate ligase | ATP + Formate + 5,6,7,8-Tetrahydrofolate => 10-Formyltetrahydrofolate + ADP + Phosphate | cytosol | 6.3.4.3 | WP_091224407.1 | -
GLYCL: Glycine Cleavage System | Glycine + NAD+ + 5,6,7,8-Tetrahydrofolate => CO2 + 5,10-Methylenetetrahydrofolate + NADH + Ammonium | cytosol | 2.1.2.10 | WP_091214236.1 | -
MTHFD: Methylenetetrahydrofolate dehydrogenase (NADP) | 5,10-Methylenetetrahydrofolate + NADP+ <=> 5,10-Methenyltetrahydrofolate + NADPH | cytosol | 1.5.1.5 | WP_091213267.1 or WP_091224407.1 | -
THFAT: Tetrahydrofolate aminomethyltransferase | H2O + 5,10-Methenyltetrahydrofolate => 5-Formyltetrahydrofolate + H+ | cytosol | 2.1.2.10 | - | -
FTHFCL: 5 formethyltetrahydrofolate cyclo ligase | 5-Formyltetrahydrofolate + ATP => ADP + 5,10-Methenyltetrahydrofolate + Phosphate | cytosol | 6.3.3.2 | WP_091223727.1 | -
MTHFD2i: Methylenetetrahydrofolate dehydrogenase  NAD | 5,10-Methylenetetrahydrofolate + NAD+ => 5,10-Methenyltetrahydrofolate + NADH | cytosol | 1.5.1.15 | WP_091213267.1 or WP_091218745.1 | -
MTHFR2: 5,10-methylenetetrahydrofolate reductase (NADH) | 2 H+ + 5,10-Methylenetetrahydrofolate + NADH => 5-Methyltetrahydrofolate + NAD+ | cytosol | 1.5.1.20 | WP_091219915.1 | -
MTHFR2_1: 5,10-methylenetetrahydrofolate reductase (NADH) | H+ + 5,10-Methylenetetrahydrofolate + NADH => 5-Methyltetrahydrofolate + NAD+ | cytosol | 1.5.1.20 | WP_091219915.1 | -
MTHFR3: 5 10 methylenetetrahydrofolatereductase  NADPH | 2 H+ + 5,10-Methylenetetrahydrofolate + NADPH => 5-Methyltetrahydrofolate + NADP+ | cytosol | 1.5.1.20 | WP_091219228.1 or WP_091219915.1 | -